Glycerophospholipid metabolism in Streptomyces alboniger

Class: Membrane lipid metabolism. Proteins placed by automatic annotation (unreviewed entries).

Member: glycerol-3-phosphate dehydrogenase [NAD(P)(+)] (EC 1.1.1.94); glycerol-3-phosphate dehydrogenase (NAD(+)) (EC 1.1.1.8). Genes: gpsA (CP975_25650, A0A5J6HS90)
  sn-glycerol 3-phosphate + NAD(+) = dihydroxyacetone phosphate + NADH + H(+) [RHEA:11092]
  sn-glycerol 3-phosphate + NADP(+) = dihydroxyacetone phosphate + NADPH + H(+) [RHEA:11096]
